Reactions with no subsystem in Blautia intestinalis
Subsystem of 2763028.3 (emmamglass/ProbioticsAndWomensHealth), a genome-scale metabolic model of Blautia intestinalis. It holds 106 reactions and 140 genes.
The model names genes by KEGG entries, such as bhan:CGC63_02500. These are probably homologs, not this organism's own genes.

1. Melibiose Galactohydrolase (Glc-A)
   H2O + Melibiose <=> Galactose + ALPHA-D-GLUCOSE  (cytosol)
   Genes: bhan:CGC63_02500 or rob:CK5_15310

2. B-Galactosidase, EC 3.2.1.108, 3.2.1.23
   D-Glucose + Galactose => LACT + H2O  (cytosol)
   Genes: pgm:PGRAT_12305 or rob:CK5_11300 or rob:CK5_36690 or vbh:CMV30_05015

3. Fructokinase, EC 2.7.1.1, 2.7.1.4
   ATP + D-Fructose <=> ADP + H+ + D-fructose-6-phosphate  (cytosol)
   Genes: blab:EYS05_09105 or cthm:CFE_0367 or rob:CK5_23610

4. tRNA-guanine:queuine tRNA-ribosyltransferase, EC 2.4.2.29
   Base Q + tRNA guanine <=> tRNA queuine + Guanine  (cytosol)
   Genes: rob:CK5_23540 or psf:PSE_3210

5. UDP-glucose:ditrans,octacis-undecaprenyl-phosphate glucose phosphotransferase, EC 2.7.8.31
   (2Z,6Z,10Z,14Z,18Z,22Z,26Z,30Z,34E,38E)-3,7,11,15,19,23,27,31,35,39,43-undecamethyltetratetraconta-2,6,10,14,18,22,26,30,34,38,42-undecaen-1-yl phosphate + UDP-glucose <=> alpha-D-Glucopyranosyl-diphospho-ditrans,octacis-undecaprenol + UMP  (cytosol)
   Genes: nim:W01_08590 or boa:Bovatus_00228 or pbor:BSF38_00473 or bdo:EL88_05085 or bfs:BF9343_2695

6. Pled, EC 2.7.7.65
   2 GTP <=> cdiGMP + 2 PPi + 2 H+  (cytosol)
   Genes: hoh:Hoch_2371 or hebr:AEBR_1169 or ddf:DEFDS_0225 or csn:Cyast_1025 or nmv:NITMOv2_0315 or drm:Dred_1554 or mgm:Mmc1_2943 or paco:AACT_1468 or mbu:Mbur_2108 or wsu:WS0344 or tjr:TherJR_1765 or kal:KALB_2852 or ren:EF513_01335 or gba:J421_2715 or ppsc:EHS13_33865 or kst:KSMBR1_1896 or cpaf:C6V80_04745 or pdc:CDIF630_00650 or gct:GC56T3_2533 or gtl:EP073_01985 or rbe:RBE_0973 or gsb:GSUB_10625 or nap:C3L23_05350

7. Phosphodiesterase (Misleading), EC 3.1.4.52
   H2O + cdiGMP <=> 5'-Phosphoguanylyl(3'->5')guanosine + H+  (cytosol)
   Genes: keu:S101446_00590

8. N-Acetylmuramoyl-Ala amidohydrolase, EC 3.5.1.28
   N-Acetylmuramoyl-Ala + H2O <=> N-Acetyl-D-muramoate + L-Alanine  (cytosol)
   Genes: rob:CK5_21090 or bai:BAA_5501 or rob:CK5_17810 or cth:Cthe_0605 or acl:ACL_0268 or bmyc:DJ92_2285 or rob:CK5_19150 or cbol:CGC65_22710 or acit:HPK19_19540 or bpro:PMF13cell1_04454 or rob:CK5_28960 or scp:HMPREF0833_11374 or cbf:CLI_3252 or blab:EYS05_13710 or lcu:PL11_004855 or roc:HF520_02550 or emt:CPZ25_009740

9. Protein biosynthesis
   0.5 L-Alanine + 0.25 L-Arginine + 0.5 L-Asparagine + 0.5 L-Aspartate + 0.05 L-Cysteine + 0.25 L-Glutamine + 0.5 L-Glutamate + 0.5 Glycine + 0.05 L-Histidine + 0.5 L-Isoleucine + 0.5 L-Leucine + 0.5 L-Lysine + 0.25 L-Methionine + 0.5 L-Phenylalanine + 0.25 L-Proline + 0.5 L-Serine + 0.5 L-Threonine + 0.05 L-Tryptophan + 0.25 L-Tyrosine + 0.5 L-Valine + H2O + 20 ATP => Protein biosynthesis + 20 ADP + 20 Phosphate  (cytosol)

10. Biomass Reaction
   0.4 Protein biosynthesis + 0.15 RNA transcription + 0.05 DNA replication + 0.05 Lipid + 0.2 Cell Wall polymer + 0.2 Cofactor Pool + 20 H2O + 20 ATP => Biomass + 20 ADP + 20 Phosphate  (cytosol)

11. Fadh2:Nad+ Oxidoreductase, EC 1.5.1.37
   FAD + NADH + H+ <=> FADH2 + NAD  (cytosol)
   Genes: rpj:N234_22410

12. Cyanoglycoside glucohydrolase, EC 3.2.1.21
   Cyanoglycoside + H2O <=> Cyanohydrin + D-Glucose  (cytosol)
   Genes: rob:CK5_07370 or rob:CK5_11310 or now:GBF35_11770 or rob:CK5_19830 or rob:CK5_19840 or rob:CK5_16390

13. UDP-N-acetyl-D-glucosamine:protein-O-beta-N-acetyl-D-glucosaminyl transferase, EC 2.4.1.255
   [Protein]-L-serine + UDP-N-acetylglucosamine <=> [Protein]-3-O-(N-acetyl-D-glucosaminyl)-L-serine + UDP  (cytosol)
   Genes: fam:OYT1_ch0373

14. Acetaldehyde oxime hydro-lyase, EC 4.99.1.5
   Aldoxime <=> R-CN + H2O  (cytosol)
   Genes: noh:G5V57_16060

15. ATP:N-acetyl-D-hexosamine 1-phosphotransferase, EC 2.7.1.162
   N-Acetyl-D-hexosamine + ATP <=> 2-acetamido-2-deoxy-1-O-phosphonato-alpha-D-glucopyranose + ADP + H+  (cytosol)
   Genes: bbf:BBB_0978

16. ATP:N-acetyl-D-glucosamine 1-phosphotransferase, EC 2.7.1.162
   ATP + N-Acetyl-beta-D-glucosamine <=> ADP + H+ + 2-acetamido-2-deoxy-1-O-phosphonato-alpha-D-glucopyranose  (cytosol)
   Genes: pmz:HMPREF0659_A5818 or ngg:RG540_CH40680

17. O3-Acetyl-L-serine acetate-lyase (adding hydrogen sulfide), EC 2.5.1.47, 2.5.1.49
   H2S2O3 + O-Acetyl-L-serine + trdrd <=> Sulfite + trdox + Acetate + H+ + L-Cysteine  (cytosol)
   Genes: rob:CK5_12490 or rob:CK5_24170 or pfla:Pflav_073950 or blab:EYS05_06510 or rob:CK5_24180

18. Hydrogen Sulfide Nadp Oxidoreductase
   3 H2O + NADP + H2S <=> NADPH + 5 H+ + Sulfite  (cytosol)
   Genes: rob:CK5_24460 or tsh:Tsac_1655

19. AMP,sulfite:(acceptor) oxidoreductase, EC 1.8.99.2
   2 Cytochrome c3+ + Selenite + AMP <=> 2 Cytochrome c2+ + Adenylylselenate  (cytosol)
   Genes: blab:EYS05_06480 or rob:CK5_24520

20. ATP:adenylylsulfate 3'-phosphotransferase, EC 2.7.1.25
   Adenylylselenate + ATP <=> 3'-Phosphoadenylylselenate + ADP + H+  (cytosol)
   Genes: apra:G3A50_16830 or brk:CWS35_01960 or brq:CIT40_27720 or xau:Xaut_1400 or azz:DEW08_13305 or pmob:HG718_01310 or ctyk:CTK_C12920 or rpt:Rpal_0824

21. 3'(2'),5'-BISPHOSPHATE-NUCLEOTIDASE-RXN, EC 3.1.3.7
   Adenosine 3-5-bisphosphate + H2O => Phosphate + AMP  (cytosol)
   Genes: dat:HRM2_10850 or rob:CK5_29820 or sphh:SDAV_001158 or kst:KSMBR1_2007 or cbat:M666_11010

22. Hydrogen-sulfide:ferredoxin oxidoreductase, EC 1.8.7.1
   7 H+ + Selenite + 6 Reducedferredoxin <=> Selenide + 3 H2O + 6 Oxidizedferredoxin  (cytosol)
   Genes: hhl:Halha_2341 or grl:LPB144_07605

23. (FeFe)-hydrogenase, EC 1.12.7.2, 1.12.99.-
   2 H+ + 2 Reducedferredoxin <=> 2 Oxidizedferredoxin + H2  (cytosol)
   Genes: dat:HRM2_26580 or ctc:CTC_02417

24. RXN-11289
   Isopentenyldiphosphate + DMAPP + H2 <=> neryl diphosphate + PPi + 4 H+  (cytosol)

25. RXN-11280
   neryl diphosphate + 3 H+ <=> neryl cation + PPi  (cytosol)

26. RXN-11281
   neryl cation <=> alpha-terpinyl cation + H2  (cytosol)

27. rxn41598_c, EC 1.18.6.2
   12 Reduced-ferredoxins + 40 H2O + 40 ATP + N2 <=> 12 Oxidized-ferredoxins + 40 ADP + 40 Phosphate + 2 NH3 + 26 H+ + 3 H2  (cytosol)

28. 1,2-Dihydroxy-1,2-dihydrophenylacetyl-CoA Hydratase/Isomerase/Ketothiolase complex
   1,2-Dihydroxy-1,2-dihydrophenylacetyl-CoA + 2 H2O + CoA <=> Acetyl-CoA + H+ + (3S)-3-Hydroxyadipyl-CoA + H2  (cytosol)

29. acetyl-CoA:corrinoid protein O-acetyltransferase, EC 2.3.1.169
   Corrinoid + Acetyl-CoA + 2 H+ <=> Methylcorrinoid + CoA + CO  (cytosol)
   Genes: blab:EYS05_16725

30. Acetyl-Coa Carboxylase (Biotin-Dependent), EC 6.4.1.2
   Acetyl-CoA + Carboxybiotin-carboxyl-carrier protein <=> Malonyl-CoA + Holo-[carboxylase]  (cytosol)
   Genes: lfr:LC40_0226

31. b-ketoacyl synthetase (n-C14:0)
   12 NADPH + Acetyl-CoA + 17 H+ + 6 Malonyl-CoA => 5 H2O + 12 NADP + 7 CoA + 6 CO2 + Myristic acid  (cytosol)

32. Lysophospholipase L2 (2-acylglycerophosphotidate, n-C14:0), EC 3.1.1.5
   2-tetradecanoyl-sn-glycerol 3-phosphate + H2O <=> Myristic acid + 2 H+ + Glycerol-3-phosphate  (cytosol)

33. Phosphatidylglycerol synthase (n-C16:0), EC 2.7.8.5
   Glycerol-3-phosphate + CDP-1,2-dihexadecanoylglycerol <=> Phosphatidylglycerophosphate dihexadecanoyl + CMP  (cytosol)

34. Lipid composition
   0.005 Phosphatidylglycerophosphate ditetradecanoyl + 0.005 Phosphatidylglycerol dioctadecanoyl + 0.005 Phosphatidylglycerophosphate dihexadecanoyl + 0.005 Diglucosyl-1,2 dipalmitoylglycerol + 0.005 Diglucosyl-1,2 dimyristoylglycerol + 0.005 Monoglucosyl-1,2 dipalmitoylglycerol + 0.005 Monoglucosyl-1,2 dimyristoylglycerol => Lipid  (cytosol)

35. Lysophospholipase L2 (2-acylglycerophosphotidate, n-C18:0), EC 3.1.1.5
   H2O + 2-octadecanoyl-sn-glycerol 3-phosphate <=> 2 H+ + Glycerol-3-phosphate + ocdca  (cytosol)

36. Phosphatidylglycerol synthase (n-C14:0), EC 2.7.8.5
   Glycerol-3-phosphate + CDP-1,2-ditetradecanoylglycerol <=> CMP + Phosphatidylglycerophosphate ditetradecanoyl  (cytosol)

37. Glycerol-3-Phosphate: Acyl-Coa Acyltransferase (16:0), EC 2.3.1.15
   H+ + Glycerol-3-phosphate + Palmitoyl-CoA <=> CoA + 1-hexadecanoyl-sn-glycerol 3-phosphate  (cytosol)

38. palmitoyl-1-acylglycerol-3-phosphate O-acyltransferase, EC 2.3.1.51
   1-hexadecanoyl-sn-glycerol 3-phosphate + Palmitoyl-CoA <=> CoA + 1,2-dihexadecanoyl-sn-glycerol 3-phosphate  (cytosol)

39. CDP-diacylglycerol synthetase (n-C16:0), EC 2.7.7.41
   1,2-dihexadecanoyl-sn-glycerol 3-phosphate + CTP <=> CDP-1,2-dihexadecanoylglycerol + PPi + H+  (cytosol)

40. diacylglycerol kinase (n-C16:0), EC 2.7.1.107
   1,2-Diacyl-sn-glycerol dihexadecanoyl + ATP <=> ADP + 1,2-dihexadecanoyl-sn-glycerol 3-phosphate  (cytosol)

41. Phospholipase A1 (phosphatidate, n-C18:0) (periplasm), EC 3.1.1.32
   1,2-dioctadecanoyl-sn-glycerol 3-phosphate + H2O <=> ocdca + 2-octadecanoyl-sn-glycerol 3-phosphate + H+  (cytosol)

42. Phospholipase A1 (phosphatidate, n-C14:0) (periplasm), EC 3.1.1.32
   H2O + 1,2-ditetradecanoyl-sn-glycerol 3-phosphate <=> H+ + Myristic acid + 2-tetradecanoyl-sn-glycerol 3-phosphate  (cytosol)

43. biotin carboxylase, EC 6.3.4.14
   ATP + H2CO3 + Holo-[carboxylase] <=> Carboxybiotin-carboxyl-carrier protein + ADP + Phosphate + H+  (cytosol)
   Genes: rob:CK5_00770

44. acetyl-CoA:phosphinothricin N-acetyltransferase, EC 2.3.1.183
   L-2-Amino-4-(hydroxymethylphosphinyl)butanoate + Acetyl-CoA <=> N-Acetylphinothricin + CoA + H+  (cytosol)
   Genes: sast:CD934_19325

45. Fatty acid oxidation (octadecanoate)
   8 NADH + PPi + AMP + 9 Acetyl-CoA + 9 H+ + 8 FADH2 => 8 H2O + ATP + 8 NAD + 9 CoA + 8 FAD + ocdca  (cytosol)

46. Fatty acid oxidation (n-C16:0)
   7 NADH + PPi + AMP + 8 Acetyl-CoA + 8 H+ + 7 FADH2 => 7 H2O + ATP + 7 NAD + 8 CoA + 7 FAD + Palmitate  (cytosol)

47. Cofactor Pool
   0.005 Mn2+ + 0.005 BIOT + 0.005 PAN + 0.005 Pyridoxol + 0.005 Folate + 0.005 Nicotinamide + 0.005 ABEE + 0.005 Riboflavin + 0.005 Thiamin + 0.005 Co2+ + 0.005 Mg + 0.005 Na+ + 0.005 Ca2+ + 0.005 Fe2+ + 0.005 K+ + 0.005 Cl- + 0.005 Acetyl-CoA + 0.0005 CoA + 0.0005 FAD + 0.005 NAD + 0.005 NADH + 0.005 NADP + 0.005 NADPH + 0.005 ATP + 0.005 ADP + 0.5 Phosphate + 0.005 PPi + 0.005 GTP + 0.005 GDP => Cofactor Pool  (cytosol)

48. Phenylacetyl-CoA oxygenase/reductase
   O2 + Phenylacetyl-CoA + H2 <=> 1,2-Dihydroxy-1,2-dihydrophenylacetyl-CoA  (cytosol)

49. RXN-11287
   alpha-terpinyl cation <=> (-)-beta-Phellandrene + H+  (cytosol)

50. Histidinol dehydrogenase, EC 1.1.1.23
   H2O + 2 NAD + L-Histidinol <=> 2 NADH + 3 H+ + L-Histidine  (cytosol)
   Genes: rob:CK5_26350

51. Udp-N-Acetyl-D-Galactosamine:D-Glucuronyl-N-Acetyl-1,3-Beta-D-Galactosaminylproteoglycan Beta-1,4-N-Acetylgalactosaminyltransferase, EC 2.4.1.175
   D-Glucuronyl-N-acetyl-1,3-beta-D-galactosaminylproteoglycan + UDP-N-acetyl-D-galactosamine <=> N-Acetyl-beta-D-galactosaminyl-1,4-beta-D-glucuronyl-N-acetyl-1,3- beta-D-galactosaminylproteoglycan + UDP  (cytosol)
   Genes: this:HZT40_01820 or ifl:C1H71_08995

52. 3-Methyl-2-Oxobutanoate:Lipoamide Oxidoreductase(Decarboxylating And Acceptor-2-Methylpropanoylating), EC 1.2.4.4
   Lipoamide + H+ + 3-Methyl-2-oxobutanoate => S-(2-Methylpropionyl)-dihydrolipoamide + CO2  (cytosol)
   Genes: sta:STHERM_c19760

53. 2-oxoisovalerate dehydrogenase, putative / 3-methyl-2-oxobutanoate dehydrogenase, putative / branched-chain alpha-keto acid dehydrogenase E1 alpha subunit, putative, EC 1.2.4.4
   2-Oxo-3-methylvalerate + H+ + Lipoamide <=> S-(2-Methylbutanoyl)-dihydrolipoamide + CO2  (cytosol)
   Genes: sta:STHERM_c19760

54. Udp Glucose Nad 6 Oxidoreductase
   H2O + NAD + UDP-glucose => NADH + 4 H+ + UDPglucuronate  (cytosol)
   Genes: rto:RTO_19030 or coo:CCU_15170 or rob:CK5_15510 or llr:llh_0455

55. Alpha-D-Glucuronate:N-Acetyl-Beta-D-Galactosaminyl-(1->4)-Beta-D-Glucuronosyl-Proteoglycan 3-Beta-Glucuronosyltransferase, EC 2.4.1.226
   N-Acetyl-beta-D-galactosaminyl-(1->4)-beta-D- glucuronosylproteoglycan + UDPglucuronate <=> beta-D-Glucuronosyl-(1->3)-N-acetyl-beta-D-galactosaminyl-(1->4)- beta-D-glucuronosylproteoglycan + UDP  (cytosol)
   Genes: this:HZT40_01820 or ifl:C1H71_08995

56. (S)-2-Acetolactate pyruvate-lyase (carboxylating), EC 2.2.1.6
   2-Hydroxyethyl-ThPP + Pyruvate <=> TPP + (2S)-2-hydroxy-2-methyl-3-oxobutanoate  (cytosol)
   Genes: rob:CK5_31310 or rob:CK5_01700 or rob:CK5_05920 or rob:CK5_23580 or rum:CK1_22030

57. (S)-2-Aceto-2-hydroxybutanoate pyruvate-lyase (carboxylating), EC 2.2.1.6
   2-Oxobutyrate + 2-Hydroxyethyl-ThPP <=> TPP + 2-Aceto-2-hydroxybutanoate  (cytosol)
   Genes: rob:CK5_31310 or rob:CK5_01700 or rob:CK5_05920 or rob:CK5_23580 or rum:CK1_22030

58. 2-Acetolactate pyruvate-lyase (carboxylating), EC 2.2.1.6
   Pyruvate + 2-Hydroxyethyl-ThPP <=> TPP + ALCTT  (cytosol)
   Genes: rob:CK5_31310 or rob:CK5_01700 or rob:CK5_05920 or rob:CK5_23580 or rum:CK1_22030

59. precorrin-6Y C5,15-methyltransferase (decarboxylating), EC 2.1.1.132
   Cobalt-precorrin 6B + 2 S-Adenosyl-L-methionine <=> Cobalt-precorrin 8 + CO2 + 2 S-Adenosyl-homocysteine + H+  (cytosol)
   Genes: sip:N597_05035

60. Se-Adenosylselenohomocysteine hydrolase, EC 3.3.1.1
   Se-Adenosylselenohomocysteine + H2O <=> Selenohomocysteine + Adenosine  (cytosol)
   Genes: stl:stu0293

61. Monocarboxylic acid amide amidohydrolase, EC 3.5.1.4
   Monocarboxylic acid amide + H2O <=> NH3 + Carboxylic acid  (cytosol)
   Genes: lagg:B0E33_10030

62. 4-(phosphonooxy)threonine:NAD oxidoreductase, EC 1.1.1.262
   NAD + 4-(Phosphonooxy)-threonine => NADH + CO2 + 3-Amino-2-oxopropyl phosphate  (cytosol)
   Genes: axn:AX27061_1726

63. Glycodeoxycholate amidohydrolase, EC 3.5.1.24
   Glycodeoxycholate + H2O <=> Deoxycholate + Glycine  (cytosol)
   Genes: lsg:lse_2056 or cmiu:B1H56_09150

64. Taurodeoxycholate amidohydrolase, EC 3.5.1.24
   Taurodeoxycholate + H2O <=> Taurine + Deoxycholate  (cytosol)
   Genes: lsg:lse_2056 or cmiu:B1H56_09150

65. Nicotinate Nucleotide Pyrophosphate Phosphoribosyltransferase Carboxylating
   3 Quinolinate + H+ + 5 PRPP => 6 PPi + 13 CO + 3 Nicotinate ribonucleotide  (cytosol)
   Genes: rob:CK5_33430

66. Os03g0599800 protein, EC 5.4.99.30
   UDP-L-arabinofuranose <=> UDP-L-arabinose  (cytosol)
   Genes: rob:CK5_30280

67. 2-Propyn-1-al:NAD+ oxidoreductase, EC 1.2.1.3
   2-Propyn-1-al + H2O + NAD <=> Propynoate + NADH + 2 H+  (cytosol)
   Genes: rob:CK5_25220

68. 3alpha,7alpha-Dihydroxy-5beta-cholestan-26-al:NAD+ oxidoreductase, EC 1.2.1.3
   3alpha,7alpha-Dihydroxy-5beta-cholestan-26-al + H2O + NAD <=> 3alpha,7alpha-Dihydroxy-5beta-cholestanate + NADH + 2 H+  (cytosol)
   Genes: rob:CK5_25220

69. [enzyme]-S-sulfanylcysteine:tRNA-uridine sulfurtransferase(ATP-hydrolysing), EC 2.8.1.4
   tRNA uridine + C15812 + ATP <=> tRNA containing s2U + C15811 + PPi + AMP  (cytosol)
   Genes: rob:CK5_31780 or rxy:Rxyl_1354

70. Atp:L-Selenomethione S-Adenosyltransferase, EC 2.5.1.6
   H2O + ATP + Selenomethionine <=> Se-Adenosylselenomethionine + Phosphate + PPi + H+  (cytosol)
   Genes: rob:CK5_11120

71. CTP:tRNA cytidylyltransferase, EC 2.7.7.72
   tRNA with a 3' cytidine + CTP <=> tRNA with a 3' CC + PPi + H+  (cytosol)
   Genes: rob:CK5_21160

72. ATP:tRNA adenylyltransferase, EC 2.7.7.72
   tRNA with a 3' CC + ATP <=> tRNA with a 3' CCA end + PPi + H+  (cytosol)
   Genes: rob:CK5_21160

73. NADH:(quinone-acceptor) oxidoreductase, EC 1.6.5.2
   Vitamin K + NADH + H+ <=> Reduced Vitamin K + NAD  (cytosol)
   Genes: dat:HRM2_16600 or mtp:Mthe_1261

74. Acylphosphatase, EC 3.6.1.7
   H2O + 1,3-Bisphospho-D-glycerate => 3-Phosphoglycerate + Phosphate + H+  (cytosol)
   Genes: sff:FOB90_01060 or rob:CK5_00270

75. 2-dehydro-L-idonate:NADP+ 5-oxidoreductase, EC 1.1.1.274
   2-Dehydro-D-galactonate + NADP <=> 2,5-diketo-D-gluconate + NADPH + H+  (cytosol)
   Genes: amyy:YIM_39670

76. Alpha-Amylase, Amy3, Putative / 1,4-Alpha-D-Glucan Glucanohydrolase, Putative, EC 3.2.1.1
   Starch <=> Dextrin  (cytosol)
   Genes: badl:BADO_1639 or ruj:E5Z56_01315

77. dTDPglucose 4-epimerase, EC 5.1.3.2
   dTDPglucose <=> dTDP-galactose  (cytosol)
   Genes: rob:CK5_34680

78. N-acyl-L-homoserine-lactone lactonohydrolase, EC 3.1.1.81
   N-Acyl-L-homoserine lactone + H2O <=> N-Acyl-L-homoserine + H+  (cytosol)
   Genes: sscu:CEP64_00865 or rob:CK5_34240

79. (2S)-2-amino-4-deoxychorismate:FMN oxidoreductase, EC 1.3.99.24
   2-amino-2-deoxyisochorismic acid + FMN => 2-Amino-3-[(1-carboxyethenyl)oxy]benzoate + H+ + FMNH2  (cytosol)
   Genes: sgb:WQO_33810

80. GDP-mannose:D-Glc-beta-(1->4)-Glc-alpha-1-diphospho-ditrans,octacis-undecaprenol 3-alpha-mannosyltransferase, EC 2.4.1.252
   D-Glc-beta-(1->4)-Glc-alpha-1-diphospho-ditrans,octacis-undecaprenol + GDP-mannose <=> D-Man-alpha-(1->3)-D-Glc-beta-(1->4)-D-Glc-alpha-1-diphospho-ditrans,octacis-undecaprenol + GDP  (cytosol)
   Genes: fes:HER31_17020

81. Selenocystathionine Lysteine-lyase (deaminating), EC 4.4.1.1
   Selenocystathionine + H2O <=> NH3 + 2-Oxobutyrate + Selenocysteine  (cytosol)
   Genes: tlt:OCC_05686

82. Aconitate Hydratase, Glyoxysome, EC 4.2.1.3
   Citrate <=> Isocitrate  (cytosol)
   Genes: rob:CK5_15260

83. Purine-Nucleoside:Phosphate Ribosyltransferase, EC 2.4.2.1
   Purine + Ribose 1-phosphate => Nebularine + Phosphate  (cytosol)
   Genes: rob:CK5_02870

84. alcohol dehydrogenase [NAD(P)+], EC 1.1.1.71
   Fenchyl alcohol + NAD + H+ <=> (S)-(-)-Citronellal + NADH  (cytosol)

85. Aldehyde Dehydrogenase [Nad(P)+], EC 1.2.1.5
   H2O + NAD + (S)-(-)-Citronellal <=> NADH + Decanoate  (cytosol)

86. diacylglycerol kinase (n-C14:0), EC 2.7.1.107
   1,2-Diacyl-sn-glycerol ditetradecanoyl + ATP <=> 1,2-ditetradecanoyl-sn-glycerol 3-phosphate + ADP  (cytosol)

87. CDP-Diacylglycerol pyrophostatase (n-C14:0), EC 3.6.1.26
   CDP-1,2-ditetradecanoylglycerol + H2O <=> CMP + H+ + 1,2-ditetradecanoyl-sn-glycerol 3-phosphate  (cytosol)

88. myristoyl-UDP-glucosyltransferase (monoglucosyl)
   UDP-glucose + 1,2-Diacyl-sn-glycerol ditetradecanoyl <=> Monoglucosyl-1,2 dimyristoylglycerol + UDP  (cytosol)

89. myristoyl-UDP-glucosyltransferase (diglucosyl)
   UDP-glucose + Monoglucosyl-1,2 dimyristoylglycerol <=> Diglucosyl-1,2 dimyristoylglycerol + UDP  (cytosol)

90. Peptidoglycan synthesis
   Undecaprenyl-diphospho-N-acetylmuramoyl-(N-acetylglucosamine)-L-alanyl-gamma-D-glutamyl-L-lysyl-D-alanyl-D-alanine + Undecaprenyl-diphospho-N-acetylmuramoyl--N-acetylglucosamine-L-ala-D-glu-meso-2-6-diaminopimeloyl-D-ala-D-ala + 4 ATP + H2O => generic peptidoglycan (mass) + Bactoprenyl diphosphate + 0.5 D-Alanine + 4 ADP + 4 Phosphate  (cytosol)

91. Gram positive cell wall biosynthesis
   0.05 Teichoic acid + 1.5 generic peptidoglycan (mass) => Cell Wall polymer  (cytosol)

92. Sodium Pump, EC 3.6.3.9, 7.2.2.l
   3 Na+ [extracellular] + H2O [extracellular] + ATP [cytosol] + 2 K+ [extracellular] <=> 2 K+ [cytosol] + 3 Na+ [cytosol] + ADP [cytosol] + Phosphate [cytosol] + H+ [cytosol]

93. protoporphyrinogen oxidase (anaerobic), EC 1.3.3.4
   3 Fumarate + ProtoporphyrinogenIX <=> 3 Succinate + Protoporphyrin  (cytosol)

94. Protoporphyrinogen oxidase, EC 1.3.3.4
   3 O2 + 6 H+ + ProtoporphyrinogenIX <=> 6 H2O + Protoporphyrin  (cytosol)

95. DNA replication
   dATP + 0.5 dCTP + TTP + 0.5 dGTP + 4 ATP + H2O => DNA replication + 4 ADP + 4 Phosphate + PPi  (cytosol)

96. 2-oxoglutarate synthase (reversible)
   2 ferredoxin (oxidized) 2[4Fe-4S] + CoA + 2-Oxoglutarate <=> 2 ferredoxin (reduced) 2[4Fe-4S] + CO2 + H+ + Succinyl-CoA  (cytosol)

97. indolepyruvate ferredoxin oxidoreductase (phenylpyvurate)
   CoA + Phenylpyruvate + 2 ferredoxin (oxidized) 2[4Fe-4S] <=> CO2 + H+ + Phenylacetyl-CoA + 2 ferredoxin (reduced) 2[4Fe-4S]  (cytosol)

98. Teichoic acid biosynthesis
   N-Acetyl-beta-D-mannosaminyl-1,4-N-acetyl-D- glucosaminyldiphosphoundecaprenol + CDPglycerol => CMP + Teichoic acid  (cytosol)

99. Nitrite:Nitrite Oxidoreductase, EC 1.7.6.1
   3 Nitrite <=> H2O + H+ + Nitrate + 2 NO  (cytosol)

100. Nitric Oxide,Nad(P)H:Oxygen Oxidoreductase, EC 1.14.12.17
   2 NO + NADH-P-OR-NOP + 2 O2 <=> 2 Nitrate + NAD(P)+ + H+  (cytosol)

101. 4-Aminobenzoate Hydroxylase, EC 1.14.13.27
   O2 + 2 H+ + ABEE + NADH-P-OR-NOP <=> H2O + CO2 + p-Aminophenol + NAD(P)+  (cytosol)

102. RNA transcription
   0.5 CTP + 0.5 UTP + 2 ATP + 0.5 GTP + H2O => RNA transcription + 2 ADP + 2 Phosphate + PPi  (cytosol)

103. palmitoyl-UDP-glucosyltransferase (monoglucosyl)
   UDP-glucose + 1,2-Diacyl-sn-glycerol dihexadecanoyl <=> UDP + Monoglucosyl-1,2 dipalmitoylglycerol  (cytosol)

104. palmitoyl-UDP-glucosyltransferase (diglucosyl)
   Monoglucosyl-1,2 dipalmitoylglycerol + UDP-glucose <=> Diglucosyl-1,2 dipalmitoylglycerol + UDP  (cytosol)

105. cardiolipin synthase (periplasmic, n-C18:0)
   2 Phosphatidylglycerol dioctadecanoyl <=> cardiolipin tetraoctadecanoyl + Glycerol  (cytosol)

106. cardiolipin hydrolase (periplasm, n-C18:0)
   cardiolipin tetraoctadecanoyl + H2O <=> 1,2-dioctadecanoyl-sn-glycerol 3-phosphate + Phosphatidylglycerol dioctadecanoyl  (cytosol)